Peptidoglycan recycling in Novimethylophilus kurashikiensis

Class: Cell wall biogenesis. Proteins placed by automatic annotation (unreviewed entries).

Member: anhydro-N-acetylmuramic acid kinase (EC 2.7.1.170). Genes: anmK (NMK_1536, A0A2R5FAP7)
  1,6-anhydro-N-acetyl-beta-muramate + ATP + H2O = N-acetyl-D-muramate 6-phosphate + ADP + H(+) [RHEA:24952]
Member: UDP-N-acetylmuramate L-alanyl-gamma-D-glutamyl-meso-2,6-diaminoheptanedioate ligase (EC 6.3.2.45). Genes: mpl (NMK_1258, A0A2R5F616)
  UDP-N-acetyl-alpha-D-muramate + L-alanyl-gamma-D-glutamyl-meso-2,6-diaminopimelate + ATP = UDP-N-acetyl-alpha-D-muramoyl-L-alanyl-gamma-D-glutamyl-meso-2,6-diaminopimelate + ADP + phosphate + H(+) [RHEA:29563]
Other members. Genes: nagZ (NMK_0089, A0A2R5F466)
